Organism: Panicum hallii
Source: MapMan bin assignment (PLAZA 5.0)

Genes assigned to this bin (3):
- Pahal.5G077300
- Pahal.2G108300
- Pahal.7G022700

MapMan bin: Lipid metabolism > phytosterol biosynthesis > phytosterol glycosylation > UDP-glucose:sterol glucosyltransferase
Identifier: 5.5.3.1
Parent bin: Lipid metabolism > phytosterol biosynthesis > phytosterol glycosylation
